Organism: Chara braunii
Source: MapMan bin assignment (PLAZA 5.0)

Cysteine desulfurase component NFS2 (2):
CBR_g4414, CBR_g45931

Component (1):
CBR_g26312

Cysteine desulfurase activator component (3):
CBR_g20372, CBR_g26312, CBR_g50939

MapMan bin: Coenzyme metabolism > iron-sulfur cluster assembly machinery > plastidial SUF system > assembly phase > SUF-SE sulfur transfer complex
Identifier: 7.11.1.1.2
Parent bin: Coenzyme metabolism > iron-sulfur cluster assembly machinery > plastidial SUF system > assembly phase
Child terms with annotated genes: Coenzyme metabolism > iron-sulfur cluster assembly machinery > plastidial SUF system > assembly phase > SUF-SE sulfur transfer complex > cysteine desulfurase component NFS2 (2); Coenzyme metabolism > iron-sulfur cluster assembly machinery > plastidial SUF system > assembly phase > SUF-SE sulfur transfer complex > component SUF-E1 (1); Coenzyme metabolism > iron-sulfur cluster assembly machinery > plastidial SUF system > assembly phase > SUF-SE sulfur transfer complex > cysteine desulfurase activator component SUF-E2/3 (3)
